Organism: Spirodela polyrhiza
Source: MapMan bin assignment (PLAZA 5.0)

Subgroup 1 (1):
Spipo1G0122100

E1 (2):
Spipo22G0029700, Spipo6G0063600

E2 (14):
Spipo0G0047100, Spipo0G0096000, Spipo14G0006400, Spipo16G0040900, Spipo18G0025500, Spipo19G0009700, Spipo1G0021000, Spipo24G0022200, Spipo29G0001700, Spipo29G0006600, Spipo2G0032800, Spipo3G0092000, Spipo4G0059800, Spipo9G0023600

E3 activities (157):
Spipo0G0039900, Spipo0G0052700, Spipo0G0060100, Spipo0G0076900, Spipo0G0116000, Spipo0G0123200, Spipo0G0129200, Spipo0G0151900, Spipo0G0155200, Spipo0G0168000, Spipo0G0172000, Spipo0G0174200, Spipo0G0175100, Spipo10G0026600, Spipo10G0036100, Spipo10G0040300, Spipo10G0042300, Spipo10G0044400, Spipo10G0044900, Spipo10G0049700, Spipo10G0049800, Spipo10G0050600, Spipo11G0015800, Spipo11G0019400, Spipo12G0009100,
Spipo12G0013100, Spipo12G0051000, Spipo12G0051400, Spipo12G0051600, Spipo12G0057200, Spipo12G0061700, Spipo13G0006600, Spipo13G0007400, Spipo13G0038100, Spipo14G0017200, Spipo14G0024000, Spipo14G0027000, Spipo14G0030000, Spipo14G0048000, Spipo15G0017700, Spipo15G0018000, Spipo15G0031900, Spipo15G0036400, Spipo15G0036700, Spipo15G0044300, Spipo16G0012100, Spipo16G0020400, Spipo16G0031900, Spipo16G0034500, Spipo16G0034900,
Spipo16G0052000, Spipo16G0052100, Spipo16G0052200, Spipo16G0055900, Spipo16G0056300, Spipo17G0001400, Spipo17G0002700, Spipo17G0016000, Spipo17G0016700, Spipo17G0016900, Spipo17G0027500, Spipo17G0029100, Spipo17G0049800, Spipo18G0025400, Spipo18G0029600, Spipo19G0010000, Spipo19G0028900, Spipo1G0026600, Spipo1G0036600, Spipo1G0037800, Spipo1G0053500, Spipo1G0062000, Spipo1G0067600, Spipo1G0070500, Spipo1G0099600,
Spipo20G0014700, Spipo20G0021900, Spipo20G0036300, Spipo21G0008800, Spipo22G0004700, Spipo22G0021600, Spipo22G0031700, Spipo22G0038400, Spipo23G0014700, Spipo23G0019900, Spipo23G0020200, Spipo23G0031800, Spipo23G0034800, Spipo24G0001600, Spipo25G0005900, Spipo25G0009600, Spipo25G0015800, Spipo26G0001000, Spipo26G0022400, Spipo28G0014700, Spipo28G0020300, Spipo29G0011500, Spipo29G0019300, Spipo2G0000900, Spipo2G0018400,
Spipo2G0029200, Spipo2G0035600, Spipo2G0037300, Spipo2G0037700, Spipo2G0045800, Spipo2G0073400, Spipo2G0112500, Spipo2G0115900, Spipo31G0002500, Spipo31G0003500, Spipo3G0014500, Spipo3G0020300, Spipo3G0025200, Spipo3G0029900, Spipo3G0035200, Spipo3G0055600, Spipo3G0077000, Spipo3G0110900, Spipo4G0040100, Spipo4G0046700, Spipo4G0075000, Spipo4G0082200, Spipo4G0089500, Spipo4G0099800, Spipo4G0108800,
Spipo5G0004600, Spipo5G0013400, Spipo5G0020600, Spipo5G0062200, Spipo5G0065700, Spipo5G0071600, Spipo6G0001600, Spipo6G0004900, Spipo6G0033100, Spipo6G0036200, Spipo6G0038400, Spipo6G0039500, Spipo6G0042200, Spipo6G0071200, Spipo6G0071300, Spipo6G0073100, Spipo7G0019700, Spipo7G0037900, Spipo7G0051600, Spipo7G0052600, Spipo7G0064800, Spipo8G0024000, Spipo8G0043700, Spipo8G0050500, Spipo8G0052700,
Spipo9G0001500, Spipo9G0018300, Spipo9G0026800, Spipo9G0027200, Spipo9G0038700, Spipo9G0053000, Spipo9G0053100

Polyubiquitination (9):
Spipo22G0036800, Spipo1G0107100, Spipo13G0038100, Spipo4G0040100, Spipo9G0036200, Spipo5G0020600, Spipo15G0035200, Spipo4G0099800, Spipo29G0023300

Receptor regulatory (3):
Spipo2G0114800, Spipo23G0011100, Spipo24G0000700

MapMan bin: Protein homeostasis > ubiquitin-proteasome system > ubiquitin-fold protein conjugation > ubiquitin conjugation (ubiquitylation)
Identifier: 19.2.2.1
Parent bin: Protein homeostasis > ubiquitin-proteasome system > ubiquitin-fold protein conjugation
Child terms with annotated genes: Protein homeostasis > ubiquitin-proteasome system > ubiquitin-fold protein conjugation > ubiquitin conjugation (ubiquitylation) > ubiquitin-fold protein (UBQ) (1); Protein homeostasis > ubiquitin-proteasome system > ubiquitin-fold protein conjugation > ubiquitin conjugation (ubiquitylation) > ubiquitin-activating E1 protein (UBA) (2); Protein homeostasis > ubiquitin-proteasome system > ubiquitin-fold protein conjugation > ubiquitin conjugation (ubiquitylation) > ubiquitin-conjugating E2 protein (UBC) (14); Protein homeostasis > ubiquitin-proteasome system > ubiquitin-fold protein conjugation > ubiquitin conjugation (ubiquitylation) > ubiquitin-ligase E3 activities (157); Protein homeostasis > ubiquitin-proteasome system > ubiquitin-fold protein conjugation > ubiquitin conjugation (ubiquitylation) > polyubiquitination (9); Protein homeostasis > ubiquitin-proteasome system > ubiquitin-fold protein conjugation > ubiquitin conjugation (ubiquitylation) > ubiquitin receptor regulatory protein (DA1) (3)
